Transport, Outer Membrane Porin in Mycobacterium arosiense ATCC BAA 1401 DSM 45069
Subsystem of EMBL GEMs Mycobacterium arosiense ATCC BAA 1401 DSM 45069, a genome-scale metabolic model of Mycobacterium arosiense ATCC BAA 1401 DSM 45069. It holds 57 reactions and 1 gene.
The model file names no subsystems; reactions are grouped by the subsystem or pathway that their identifiers have in BiGG, VMH, KEGG or MetaCyc, so a group may be only a fragment of its pathway.

- L-alanine-D-glutamate-meso-2,6-diaminoheptanedioate-D-alanine [extracellular space] <=> L-alanine-D-glutamate-meso-2,6-diaminoheptanedioate-D-alanine [periplasm]. LalaDgluMdapDala (pentapeptide) transport via diffusion (extracellular to periplasm), no gene assigned.
- N-Acetylmuramate [extracellular space] => N-Acetylmuramate [periplasm]. N-acetylmuramate transport via diffusion (extracellular to periplasm), no gene assigned.
- Cis-Aconitate [extracellular space] <=> Cis-Aconitate [periplasm]. Cisaconitat transport via diffusion extracellular to periplasm, no gene assigned.
- Acetate [extracellular space] <=> Acetate [periplasm]. Acetate transport via diffusion (extracellular to periplasm), encoded by WP_083064151.1.
- N-Acetyl-D-glucosamine(anhydrous)N-Acetylmuramic acid [extracellular space] <=> N-Acetyl-D-glucosamine(anhydrous)N-Acetylmuramic acid [periplasm]. GlcNAc-anhMurNAc transport via diffusion (extracellular to periplasm), no gene assigned.
- Arsenite [extracellular space] <=> Arsenite [periplasm]. Arsenite transport via diffusion (extracellular to periplasm), no gene assigned.
- Butanesulfonate [extracellular space] <=> Butanesulfonate [periplasm]. Butanesulfonate transport via diffusion (extracellular to periplasm), encoded by WP_083064151.1.
- Butyrate (n-C4:0) [extracellular space] <=> Butyrate (n-C4:0) [periplasm]. Butyrate transport via diffusion (extracellular to periplasm), encoded by WP_083064151.1.
- Calcium [extracellular space] <=> Calcium [periplasm]. Calcium (Ca+2) transport via diffusion (extracellular to periplasm) (EC 3.6.3.8), encoded by WP_083064151.1.
- Cadmium [extracellular space] <=> Cadmium [periplasm]. Cadmium (Cd+2) transport via diffusion (extracellular to periplasm), encoded by WP_083064151.1.
- Chloride [extracellular space] <=> Chloride [periplasm]. Chloride (Cl-1) transport via diffusion (extracellular to periplasm), encoded by WP_083064151.1.
- CO2 [extracellular space] <=> CO2 [periplasm]. CO2 transport via diffusion (extracellular to periplasm), encoded by WP_083064151.1.
- Co2+ [extracellular space] <=> Co2+ [periplasm]. Cobalt (Co+2) transport via diffusion (extracellular to periplasm), encoded by WP_083064151.1.
- L-Carnitine [extracellular space] <=> L-Carnitine [periplasm]. L-carnitine transport via diffusion (extracellular to periplasm), no gene assigned.
- Cu2+ [extracellular space] <=> Cu2+ [periplasm]. Copper (Cu+2) transport via diffusion (extracellular to periplasm), encoded by WP_083064151.1.
- Cu+ [extracellular space] <=> Cu+ [periplasm]. Copper (Cu+1) transport via diffusion (extracellular to periplasm), encoded by WP_083064151.1.
- D-Alanine [extracellular space] <=> D-Alanine [periplasm]. D-Alanine transport via diffusion (extracellular to periplasm), no gene assigned.
- Decanoate (n-C10:0) [extracellular space] <=> Decanoate (n-C10:0) [periplasm]. Decanoate transport via diffusion (extracellular to periplasm), no gene assigned.
- Ethanesulfonate [extracellular space] <=> Ethanesulfonate [periplasm]. Ethanesulfonate transport via diffusion (extracellular to periplasm), encoded by WP_083064151.1.
- Ethanol [extracellular space] <=> Ethanol [periplasm]. Ethanol transport via diffusion (extracellular to periplasm), encoded by WP_083064151.1.
- Fe2+ [extracellular space] <=> Fe2+ [periplasm]. Iron (II) transport via diffusion (extracellular to periplasm), encoded by WP_083064151.1.
- Fe3+ [extracellular space] <=> Fe3+ [periplasm]. Iron (III) transport via diffusion (extracellular to periplasm), encoded by WP_083064151.1.
- Formate [extracellular space] <=> Formate [periplasm]. Formate transport via diffusion (extracellular to periplasm), encoded by WP_083064151.1.
- Glycerophosphoglycerol [extracellular space] <=> Glycerophosphoglycerol [periplasm]. Glycerophoglycerol transport via diffusion (extracellular to periplasm), no gene assigned.
- D-Glucuronate [extracellular space] <=> D-Glucuronate [periplasm]. D-glucuronat transport via diffusion (extracellular to periplasm), encoded by WP_083064151.1.
- Glycine betaine [extracellular space] <=> Glycine betaine [periplasm]. Glycine betaine transport via diffusion (extracellular to periplasm), no gene assigned.
- Glycerol [extracellular space] <=> Glycerol [periplasm]. Glycerol transport via diffusion (extracellular to periplasm), encoded by WP_083064151.1.
- H2O [extracellular space] <=> H2O [periplasm]. H2O transport via diffusion (extracellular to periplasm), encoded by WP_083064151.1 (can also be spontaneous).
- H2 [extracellular space] <=> H2 [periplasm]. Hydrogen transport via diffusion (extracellular to periplasm), encoded by WP_083064151.1.
- 3-hydroxycinnamic acid [extracellular space] <=> 3-hydroxycinnamic acid [periplasm]. 3-hydroxycinnamic acid transport via diffusion (extracellular to periplasm), no gene assigned.
- 3-(3-hydroxy-phenyl)propionate [extracellular space] <=> 3-(3-hydroxy-phenyl)propionate [periplasm]. 3-(3-hydroxyphenyl)propionate transport via diffusion (extracellular to periplasm), no gene assigned.
- H+ [extracellular space] <=> H+ [periplasm]. Proton transport via diffusion (extracellular to periplasm), encoded by WP_083064151.1.
- Hypoxanthine [extracellular space] <=> Hypoxanthine [periplasm]. Hypoxanthine transport via diffusion (extracellular to periplasm), encoded by WP_083064151.1.
- L-Isoleucine [extracellular space] <=> L-Isoleucine [periplasm]. L-isoleucine transport via diffusion (extracellular to periplasm), encoded by WP_083064151.1.
- Isethionic acid [extracellular space] <=> Isethionic acid [periplasm]. Isethionate transport via diffusion (extracellular to periplasm), encoded by WP_083064151.1.
- Potassium [extracellular space] <=> Potassium [periplasm]. Potassium transport via diffusion (extracellular to periplasm), encoded by WP_083064151.1.
- L-Leucine [extracellular space] <=> L-Leucine [periplasm]. L-leucine transport via diffusion (extracellular to periplasm), encoded by WP_083064151.1.
- Methanol [extracellular space] <=> Methanol [periplasm]. Methanol transport via diffusion (extracellular to periplasm), encoded by WP_083064151.1.
- Magnesium [extracellular space] <=> Magnesium [periplasm]. Magnesium (Mg+2) transport via diffusion (extracellular to periplasm), encoded by WP_083064151.1.
- Mn2+ [extracellular space] <=> Mn2+ [periplasm]. Manganese (Mn+2) transport via diffusion (extracellular to periplasm), encoded by WP_083064151.1.
- Molybdate [extracellular space] <=> Molybdate [periplasm]. Molybdate transport via diffusion (extracellular to periplasm), encoded by WP_083064151.1.
- Methanesulfonate [extracellular space] <=> Methanesulfonate [periplasm]. Methanesulfonate transport via diffusion (extracellular to periplasm), encoded by WP_083064151.1.
- Sodium [extracellular space] <=> Sodium [periplasm]. Sodium transport via diffusion (extracellular to periplasm), encoded by WP_083064151.1.
- Ammonium [extracellular space] <=> Ammonium [periplasm]. Ammonia transport via diffusion (extracellular to periplasm), encoded by WP_083064151.1 (can also be spontaneous).
- Nickel [extracellular space] <=> Nickel [periplasm]. Nickel transport via diffusion (extracellular to periplasm), encoded by WP_083064151.1.
- Nitrite [extracellular space] <=> Nitrite [periplasm]. Nitrite transport via diffusion (extracellular to periplasm), encoded by WP_083064151.1.
- Nitrate [extracellular space] <=> Nitrate [periplasm]. Nitrate transport via diffusion (extracellular to periplasm), encoded by WP_083064151.1.
- Octanoate (n-C8:0) [extracellular space] <=> Octanoate (n-C8:0) [periplasm]. Octanoate transport via diffusion (extracellular to periplasm), no gene assigned.
- Phosphate [extracellular space] <=> Phosphate [periplasm]. Phosphate transport via diffusion (extracellular to periplasm), encoded by WP_083064151.1.
- Propionate (n-C3:0) [extracellular space] <=> Propionate (n-C3:0) [periplasm]. Propionate transport via diffusion, encoded by WP_083064151.1.
- Pyruvate [extracellular space] <=> Pyruvate [periplasm]. Pyruvate transport via diffusion (extracellular to periplasm), encoded by WP_083064151.1.
- Shikimate [extracellular space] <=> Shikimate [periplasm]. Shikimate transport via diffusion (extracellular to periplasm), no gene assigned.
- Sulfate [extracellular space] <=> Sulfate [periplasm]. Sulfate transport via diffusion (extracellular to periplasm), encoded by WP_083064151.1.
- Sulfoacetate [extracellular space] <=> Sulfoacetate [periplasm]. Sulfoaceate transport via diffusion (extracellular to periplasm), encoded by WP_083064151.1.
- Taurine [extracellular space] <=> Taurine [periplasm]. Taurine transport via diffusion (extracellular to periplasm), encoded by WP_083064151.1.
- L-Valine [extracellular space] <=> L-Valine [periplasm]. L-valine transport via diffusion (extracellular to periplasm), encoded by WP_083064151.1.
- Zinc [extracellular space] <=> Zinc [periplasm]. Zinc (Zn+2) transport via diffusion (extracellular to periplasm), encoded by WP_083064151.1.